Organism: Homo sapiens
Evidence: text mining, prediction, high-throughput screens or automatic expansion of pathway diagrams; not curated as such by hand

Text-mined or predicted regulation:
1. Transcription factors without a cited paper, each regulates transcription of [this gene product]: EGR1, ESR1, TFAP2C [PAZAR, DoRothEA confidence D]; HNF4A [ARACNe-GTEx, PAZAR, DoRothEA confidence D]

Target: CDHR5
Identifier: Q9HBB8
Protein name: Cadherin-related family member 5